Cell division > cytokinesis > phragmoplast disassembly > NACK-PQR signalling pathway
Beta vulgaris subsp. vulgaris, MapMan bin assignment (MapMan store resource 534)

Identifier: 13.4.4.1
Parent bin: Cell division > cytokinesis > phragmoplast disassembly
Child terms with annotated genes: Cell division > cytokinesis > phragmoplast disassembly > NACK-PQR signalling pathway > microtubule-destabilizing kinesin (NACK) (1); Cell division > cytokinesis > phragmoplast disassembly > NACK-PQR signalling pathway > MAPKK-kinase (NPK/ANP) (1); Cell division > cytokinesis > phragmoplast disassembly > NACK-PQR signalling pathway > MAPK-kinase (NQK/ANQ) (2); Cell division > cytokinesis > phragmoplast disassembly > NACK-PQR signalling pathway > MAP-kinase (NRK/MPK) (4)

Cell division > cytokinesis > phragmoplast disassembly > NACK-PQR signalling pathway > microtubule-destabilizing kinesin (NACK) (1):
bv8_191050_msor

Cell division > cytokinesis > phragmoplast disassembly > NACK-PQR signalling pathway > MAPKK-kinase (NPK/ANP) (1):
bv_004310_eiqd

Cell division > cytokinesis > phragmoplast disassembly > NACK-PQR signalling pathway > MAPK-kinase (NQK/ANQ) (2):
bv8_197680_cuiy bv8_199370_ouqu

Cell division > cytokinesis > phragmoplast disassembly > NACK-PQR signalling pathway > MAP-kinase (NRK/MPK) (4):
bv1_004190_pnzx, bv3_058860_ccxu, bv5_100010_onxe, bv9_207310_dnmp
